A KEGG organism pathway
Organism: Wenyingzhuangia fucanilytica (Prokaryotes > Bacteria > Bacteroidota > Wenyingzhuangia)
Genes are placed on KEGG's reference pathway by orthology. The organism may not use every step.

[Reaction sequence 1]
1. D-Fructose 6-phosphate + D-Glyceraldehyde 3-phosphate <=> D-Erythrose 4-phosphate + D-Xylulose 5-phosphate (R01067, EC 2.2.1.1). Catalysed by transketolase: AXE80_02545, AXE80_09490.
2. D-Erythrose 4-phosphate + D-Fructose 6-phosphate <=> Sedoheptulose 7-phosphate + D-Glyceraldehyde 3-phosphate. Sedoheptulose 7-phosphate + D-Glyceraldehyde 3-phosphate <=> D-Erythrose 4-phosphate + D-Fructose 6-phosphate (R08575, EC 2.2.1.2). Catalysed by transaldolase: AXE80_09290, AXE80_12490.
3. Sedoheptulose 7-phosphate + D-Glyceraldehyde 3-phosphate <=> D-Ribose 5-phosphate + D-Xylulose 5-phosphate (R01641, EC 2.2.1.1). Catalysed by transketolase: AXE80_02545, AXE80_09490.
4. D-Xylulose 5-phosphate <=> D-Ribulose 5-phosphate. D-Ribulose 5-phosphate <=> D-Xylulose 5-phosphate (R01529, EC 5.1.3.1). Catalysed by ribulose-phosphate 3-epimerase: AXE80_12485.
5. D-Ribulose 5-phosphate <=> D-Ribose 5-phosphate. D-Ribose 5-phosphate <=> D-Ribulose 5-phosphate (R01056, EC 5.3.1.6). Catalysed by ribose 5-phosphate isomerase B: AXE80_13540.

[Reaction sequence 2 (genes listed for only part of it)]
1. beta-D-Glucose 6-phosphate => D-Glucono-1,5-lactone 6-phosphate. Reaction R02736 or R10907. No gene is listed for this step.
2. D-Glucono-1,5-lactone 6-phosphate => 6-Phospho-D-gluconate. D-Glucono-1,5-lactone 6-phosphate + H2O <=> 6-Phospho-D-gluconate (R02035, EC 3.1.1.31). Catalysed by 6-phosphogluconolactonase: AXE80_05065.
3. 6-Phospho-D-gluconate => D-Ribulose 5-phosphate. Reaction R01528 or R10221. No gene is listed for this step.
4. D-Ribulose 5-phosphate <=> D-Xylulose 5-phosphate. Reaction R01529 (AXE80_12485), as in step 4 of reaction sequence 1.
5. From the product of step 3: D-Ribulose 5-phosphate <=> D-Ribose 5-phosphate. Reaction R01056 (AXE80_13540), as in step 5 of reaction sequence 1.
6. D-Ribose 5-phosphate + D-Xylulose 5-phosphate <=> Sedoheptulose 7-phosphate + D-Glyceraldehyde 3-phosphate. Reaction R01641 (AXE80_02545, AXE80_09490), as in step 3 of reaction sequence 1.
7. Sedoheptulose 7-phosphate + D-Glyceraldehyde 3-phosphate <=> D-Erythrose 4-phosphate + D-Fructose 6-phosphate. Reaction R08575 (AXE80_09290, AXE80_12490), as in step 2 of reaction sequence 1.
8. D-Erythrose 4-phosphate + D-Xylulose 5-phosphate <=> D-Fructose 6-phosphate + D-Glyceraldehyde 3-phosphate. Reaction R01067 (AXE80_02545, AXE80_09490), as in step 1 of reaction sequence 1.
9. D-Fructose 6-phosphate <=> alpha-D-Glucose 6-phosphate. alpha-D-Glucose 6-phosphate <=> D-Fructose 6-phosphate (R13199, EC 5.3.1.9). Catalysed by glucose-6-phosphate isomerase: pgi (AXE80_13145).
10. alpha-D-Glucose 6-phosphate <=> beta-D-Glucose 6-phosphate (R02739, EC 5.3.1.9). Catalysed by glucose-6-phosphate isomerase: pgi.

[Reaction sequence 3 (genes listed for only part of it)]
1. D-Ribulose 5-phosphate + Formaldehyde <=> D-arabino-Hex-3-ulose 6-phosphate. Reaction R05338. No gene is listed for this step.
2. D-arabino-Hex-3-ulose 6-phosphate <=> D-Fructose 6-phosphate. Reaction R05339. No gene is listed for this step.
3. D-Fructose 6-phosphate => D-Fructose 1,6-bisphosphate. ATP + D-Fructose 6-phosphate <=> ADP + D-Fructose 1,6-bisphosphate (R00756, EC 2.7.1.11). Catalysed by 6-phosphofructokinase 1: AXE80_09545.
4. D-Fructose 1,6-bisphosphate <=> D-Glyceraldehyde 3-phosphate. D-Fructose 1,6-bisphosphate <=> Glycerone phosphate + D-Glyceraldehyde 3-phosphate (R01068, EC 4.1.2.13). Catalysed by fructose-bisphosphate aldolase, class II: AXE80_00915.

[Further reactions]
  2-Dehydro-3-deoxy-6-phospho-D-gluconate <=> D-Glyceraldehyde 3-phosphate + Pyruvate (R05605, EC 4.1.2.14). Catalysed by 2-dehydro-3-deoxyphosphogluconate aldolase / (4S)-4-hydroxy-2-oxoglutarate aldolase: AXE80_10165, AXE80_11860.
  D-Ribose 5-phosphate <=> 5-Phospho-alpha-D-ribose 1-diphosphate. ATP + D-Ribose 5-phosphate <=> AMP + 5-Phospho-alpha-D-ribose 1-diphosphate (R01049, EC 2.7.6.1). Catalysed by ribose-phosphate pyrophosphokinase: AXE80_12675.
  2-Dehydro-3-deoxy-D-gluconate => 2-Dehydro-3-deoxy-6-phospho-D-gluconate. ATP + 2-Dehydro-3-deoxy-D-gluconate <=> ADP + 2-Dehydro-3-deoxy-6-phospho-D-gluconate (R01541, EC 2.7.1.45). Catalysed by 2-dehydro-3-deoxygluconokinase: AXE80_11865.
  D-Fructose 1,6-bisphosphate => D-Fructose 6-phosphate. D-Fructose 1,6-bisphosphate + H2O <=> D-Fructose 6-phosphate + Orthophosphate (R00762, EC 3.1.3.11). Catalysed by fructose-1,6-bisphosphatase I: AXE80_08910, AXE80_11170.
  alpha-D-Glucose 6-phosphate <=> beta-D-Fructose 6-phosphate (R02740, EC 5.3.1.9). Catalysed by glucose-6-phosphate isomerase: pgi.
  D-Glycerate => 2-Phospho-D-glycerate. D-Glycerate + ATP <=> 2-Phospho-D-glycerate + ADP (R08572, EC 2.7.1.165). Catalysed by glycerate 2-kinase: AXE80_13990.
  alpha-D-Ribose 1-phosphate <=> D-Ribose 5-phosphate (R01057, EC 5.4.2.2). Catalysed by phosphoglucomutase: AXE80_10690.

This pathway is Pentose phosphate pathway - Wenyingzhuangia fucanilytica.
KEGG pathway wfu00030
Class: Metabolism > Carbohydrate metabolism

[Modules complete in this genome]
  PRPP biosynthesis, ribose-5P => PRPP (M00005)
  Pentose phosphate pathway, non-oxidative phase, fructose-6P => ribose-5P (M00007)
  Galacturonate degradation, bacteria, galacturonate => pyruvate + glyceraldehyde-3P (M00631)
